Organism: Vreelandella arcis. Proteins placed by automatic annotation (unreviewed entries).

Member: glycerol-3-phosphate dehydrogenase [NAD(P)(+)] (EC 1.1.1.94); glycerol-3-phosphate dehydrogenase (NAD(+)) (EC 1.1.1.8). Genes: gpsA (SAMN04487951_103105, A0A1G9ZFQ5)
  sn-glycerol 3-phosphate + NAD(+) = dihydroxyacetone phosphate + NADH + H(+) [RHEA:11092]
  sn-glycerol 3-phosphate + NADP(+) = dihydroxyacetone phosphate + NADPH + H(+) [RHEA:11096]

Pathway: glycerophospholipid metabolism (membrane lipid metabolism) in Vreelandella arcis.
